MapMan bin: Protein biosynthesis > translation initiation > Pre-Initiation Complex (PIC) module > eIF3 mRNA-to-PIC binding complex > component eIF3d
Species: Citrus clementina
Database: MapMan bin assignment (PLAZA 5.0)
Identifier: 17.4.1.3.4
Parent bin: Protein biosynthesis > translation initiation > Pre-Initiation Complex (PIC) module > eIF3 mRNA-to-PIC binding complex

Genes assigned to this bin (1):
- LOC18053429 (eukaryotic translation initiation factor 3 subunit D)
